# Protein homeostasis > autophagy > phagophore expansion > membrane shuttling > ATG9-2-18 membrane-recruiting complex > component ATG2

Organism: Daucus carota
Source: MapMan bin assignment (PLAZA 5.0)

Genes assigned to this bin (1):
- DCAR_022030

Identifier: 19.3.3.5.1.2
Parent bin: Protein homeostasis > autophagy > phagophore expansion > membrane shuttling > ATG9-2-18 membrane-recruiting complex
